Pathway: Bacterial secretion system - Mucilaginibacter saanensis
KEGG pathway msae03070
Organism: Mucilaginibacter saanensis (Prokaryotes > Bacteria > Bacteroidota > Mucilaginibacter)
The steps and any description are KEGG's general ones. This genome's genes are matched to them by orthology.
Only part of this genome's gene assignments is listed here.
Class: Environmental Information Processing > Membrane transport

Gram-negative bacteria secrete a wide range of proteins whose functions include biogenesis of organelles, such as pilli and flagella, nutrient acquisition, virulence, and efflux of drugs and other toxins. Six distinct secretion systems have been shown to mediate protein export through the inner and outer membranes of Gram-negative bacteria. These pathways are highly conserved throughout the Gram-negative bacterial species. In Gram-positive bacteria, secreted proteins are commonly translocated across the single membrane by the Sec pathway or the two-arginine (Tat) pathway.

## Genes
- ftsY (HDF21_11810): fused signal recognition particle receptor [K03110]
